Organism: Marinobacter panjinensis. Proteins placed by automatic annotation (unreviewed entries).

Member: glutathione gamma-glutamate hydrolase (EC 3.4.19.13); gamma-glutamyltransferase (EC 2.3.2.2). Genes: ggt (FDP08_00585, A0A4U6R6S8)
  glutathione + H2O = L-cysteinylglycine + L-glutamate [RHEA:28807]
  an N-terminal (5-L-glutamyl)-[peptide] + an alpha-amino acid = 5-L-glutamyl amino acid + an N-terminal L-alpha-aminoacyl-[peptide] [RHEA:23904]
  an S-substituted glutathione + H2O = an S-substituted L-cysteinylglycine + L-glutamate [RHEA:59468]

Pathway: glutathione metabolism (sulfur metabolism) in Marinobacter panjinensis.
